Pathway: Thiamine metabolism - Agromyces mangrovi Wang et al. 2018
KEGG pathway amav00730
Organism: Agromyces mangrovi Wang et al. 2018 (Prokaryotes > Bacteria > Actinomycetota > Agromyces)
Projected from a reference pathway through KEGG orthologs, so not all of it need apply to this organism.
Class: Metabolism > Metabolism of cofactors and vitamins

Reactions
Thiamin monophosphate => Thiamin diphosphate. ATP + Thiamin monophosphate <=> ADP + Thiamin diphosphate (R00617, EC 2.7.4.16). Catalysed by thiamine-monophosphate kinase: thiL (GCM10025877_01810).
Thiamin monophosphate => Thiamine. Thiamin monophosphate + H2O <=> Thiamine + Orthophosphate (R02135, EC 3.1.3.100). Catalysed by ribosome biogenesis GTPase / thiamine phosphate phosphatase: rsgA (GCM10025877_27740).
Thiamin diphosphate => Thiamin monophosphate. Thiamin diphosphate + H2O <=> Thiamin monophosphate + Orthophosphate (R00615, EC 3.6.1.-). Catalysed by ribosome biogenesis GTPase / thiamine phosphate phosphatase: rsgA.
Thiamin diphosphate => Thiamin triphosphate. Thiamin diphosphate + ADP <=> Thiamin triphosphate + AMP (R11319, EC 2.7.4.3). Catalysed by adenylate kinase: adk (GCM10025877_08040).
D-Glyceraldehyde 3-phosphate + Pyruvate => 1-Deoxy-D-xylulose 5-phosphate. Pyruvate + D-Glyceraldehyde 3-phosphate <=> 1-Deoxy-D-xylulose 5-phosphate + CO2 (R05636, EC 2.2.1.7). Catalysed by 1-deoxy-D-xylulose-5-phosphate synthase: GCM10025877_00610.
[Enzyme]-cysteine + L-Cysteine => [Enzyme]-S-sulfanylcysteine. [Enzyme]-cysteine + L-Cysteine <=> [Enzyme]-S-sulfanylcysteine + L-Alanine (R07460, EC 2.8.1.7). Catalysed by cysteine desulfurase: GCM10025877_01230, GCM10025877_03800.
